Hexose metabolism in Alterirhizorhabdus solaris

Class: Carbohydrate metabolism. Proteins placed by automatic annotation (unreviewed entries).

Member: aldose 1-epimerase (EC 5.1.3.3). Genes: FOY91_10505 (A0A558R435), FOY91_10700 (A0A558R445), FOY91_06915 (A0A558R7T8)
  alpha-D-glucose = beta-D-glucose [RHEA:10264]
